Organism: Homo sapiens
Category: Metabolic

Summary
8-MethylHexadecanoylcarnitine is an acylcarnitine. The general role of acylcarnitines is to transport acyl-groups, organic acids and fatty acids, from the cytoplasm into the mitochondria so that they can be broken down to produce energy. As part of this process, 8-methylhexadecanoic acid is first transported into the cell via the long-chain fatty acid transport protein 1 (FATP1). Once inside the cell it undergoes a reaction to form an acyl-CoA derivative called 8-methylhexadecanoyl-CoA. This reaction is facilitated by the long-chain fatty-acid CoA ligase 1 protein, which adds a CoA moiety to appropriate acyl groups. Many acyl-CoA groups will then further react with other zwitterionic compounds such as carnitine (to form acylcarnitines) and amino acids (to form acyl amides). The carnitine needed to form acylcarnitines inside the cell is transported into the cell by the organic cation/carnitine transporter 2. In forming an acylcarnitine derivative, 8-methylhexadecanoyl-CoA reacts with L-carnitine to form 8-methylhexadecanoylcarnitine. This reaction is catalyzed by carnitine O-palmitoyltransferase. This enzyme resides in the mitochondrial outer membrane. While this reaction takes place, the 8-methylhexadecanoylcarnitine is moved into the mitochondrial intermembrane space. Following the reaction, the newly synthesized acylcarnitine is transported into the mitochondrial matrix by a mitochondrial carnitine/acylcarnitine carrier protein found in the mitochondrial inner membrane. Once in the matrix, 8-methylhexadecanoylcarnitine can react with the carnitine O-palmitoyltransferase 2 enzyme found in the mitochondrial inner membrane to once again form 8-methylhexadecanoyl-CoA and L-carnitine. 8-MethylHexadecanoyl-CoA then enters into the mitochondrial beta-oxidation pathway to form aceytl-CoA. Acetyl-CoA can go on to enter the TCA cycle, or it can react with L-carnitine to form L-acetylcarnitine in a reaction catalyzed by Carnitine O-acetyltransferase. This reaction can occur in both directions, and L-acetylcarnitine and CoA can react to form acetyl-CoA and L-carnitine in certain circumstances. Finally, acetyl-CoA in the cytosol can be catalyzed by acetyl-CoA carboxylase 1 to form malonyl-CoA, which inhibits the action of carnitine O-palmitoyltransferase 1, thereby preventing 8-methylhexadecanoylcarnitine from forming and thereby preventing it from being transported into the mitochondria.

Proteins
Carnitine O-palmitoyltransferase 1, liver isoform (CPT1A, P50416); Long-chain fatty acid transport protein 1 (SLC27A1, Q6PCB7); Mitochondrial carnitine/acylcarnitine carrier protein (SLC25A20, O43772); Long-chain-fatty-acid--CoA ligase 1 (ACSL1, P33121); Acetyl-CoA carboxylase 1 (ACACA, Q13085); Malonyl-CoA decarboxylase, mitochondrial (MLYCD, O95822); Carnitine O-palmitoyltransferase 2, mitochondrial (CPT2, P23786); Carnitine O-acetyltransferase (CRAT, P43155); Transporter

Genes in the diagram
SLC22A5

Compounds and other labels in the diagram
Acetyl-CoA; Adenosine monophosphate; Adenosine triphosphate; Biotin; Carbon dioxide; Coenzyme A; Fatty Acids; L-Acetylcarnitine; L-Carnitine; Magnesium; Malonyl-CoA; Manganese; Pyrophosphate

Reactions among these elements
1. Malonyl-CoA => Acetyl-CoA + Carbon dioxide; catalyst: Malonyl-CoA decarboxylase, mitochondrial (MLYCD)
2. Acetyl-CoA + L-Carnitine <=> L-Acetylcarnitine + Coenzyme A; catalyst: Carnitine O-acetyltransferase (CRAT)
3. L-Acetylcarnitine + L-Carnitine => Acetyl-CoA + Coenzyme A; catalyst: Carnitine O-acetyltransferase (CRAT)
4. Acetyl-CoA => Malonyl-CoA; catalyst: Acetyl-CoA carboxylase 1 (ACACA)

References
PMID 1607358, PMID 8584017, PMID 14702039, PMID 12189492, PMID 7892212

Pathway: Acylcarnitine 8-MethylHexadecanoylcarnitine (SMP0123654, PW125110)